Linoleic acid metabolism - Malus domestica (apple)
KEGG pathway mdm00591
Organism: Malus domestica (apple) (Eukaryotes > Plants > Eudicots > Rose family)
Derived from the reference map by orthology, which does not show that the pathway is active here.
Class: Metabolism > Lipid metabolism

## Reactions
Phosphatidylcholine => Linoleate. Phosphatidylcholine + H2O <=> 1-Acyl-sn-glycero-3-phosphocholine + Linoleate (R07064, EC 3.1.1.4). Catalysed by secretory phospholipase A2: 103404077.
Linoleate => (9Z,11E)-(13S)-13-Hydroperoxyoctadeca-9,11-dienoic acid. Linoleate + Oxygen <=> (9Z,11E)-(13S)-13-Hydroperoxyoctadeca-9,11-dienoic acid (R03626, EC 1.13.11.12). Catalysed by lipoxygenase: 103416677, 103428313, 103447063, 103449741, 103453627.
Linoleate => 9(S)-HPODE. Linoleate + Oxygen <=> 9(S)-HPODE (R07057, EC 1.13.11.58). Catalysed by linoleate 9S-lipoxygenase: 103433945.
